Propanoate metabolism - Klebsiella quasivariicola
KEGG pathway kqv00640
Organism: Klebsiella quasivariicola (Prokaryotes > Bacteria > Enterobacteria > Klebsiella)
Derived from the reference map by orthology, which does not show that the pathway is active here.
Only part of this genome's gene assignments is listed here.
Class: Metabolism > Carbohydrate metabolism

[Reactions]
- Propenoyl-CoA <=> 3-Hydroxypropionyl-CoA. 3-Hydroxypropionyl-CoA <=> Propenoyl-CoA + H2O (R03045, EC 4.2.1.17). Catalysed by enoyl-CoA hydratase: B8P98_15245; 3-hydroxyacyl-CoA dehydrogenase / enoyl-CoA hydratase / 3-hydroxybutyryl-CoA epimerase: B8P98_08105; 3-hydroxyacyl-CoA dehydrogenase / enoyl-CoA hydratase / 3-hydroxybutyryl-CoA epimerase / enoyl-CoA isomerase: fadB (B8P98_26540).
- 3-Oxopropanoate => Acetyl-CoA. 3-Oxopropanoate + CoA + NAD+ <=> Acetyl-CoA + CO2 + NADH + H+ (R00705, EC 1.2.1.18, 1.2.1.27). Catalysed by malonate-semialdehyde dehydrogenase (acetylating) / methylmalonate-semialdehyde dehydrogenase: mmsA (B8P98_24710).
- 3-Oxopropanoate => Acetyl-CoA. 3-Oxopropanoate + CoA + NADP+ <=> Acetyl-CoA + CO2 + NADPH + H+ (R00706, EC 1.2.1.18). Catalysed by malonate-semialdehyde dehydrogenase (acetylating) / methylmalonate-semialdehyde dehydrogenase: mmsA.
- (Z)-But-2-ene-1,2,3-tricarboxylate <=> (2S,3R)-3-Hydroxybutane-1,2,3-tricarboxylate. (2S,3R)-3-Hydroxybutane-1,2,3-tricarboxylate <=> (Z)-But-2-ene-1,2,3-tricarboxylate + H2O (R04425, EC 4.2.1.99). Catalysed by aconitate hydratase 2 / 2-methylisocitrate dehydratase: acnB (B8P98_23105); aconitate hydratase A / 2-methylisocitrate dehydratase: acnA (B8P98_15965).
- (2S,3R)-3-Hydroxybutane-1,2,3-tricarboxylate <=> Succinate. (2S,3R)-3-Hydroxybutane-1,2,3-tricarboxylate <=> Pyruvate + Succinate (R00409, EC 4.1.3.30). Catalysed by isocitrate/methylisocitrate lyase: B8P98_26245.
- Propanoyl-CoA <=> Propionyladenylate. Propionyladenylate + CoA <=> AMP + Propanoyl-CoA (R00926, EC 6.2.1.1). Catalysed by acetyl-CoA synthetase: acs (B8P98_25820).
- Propionyladenylate <=> Propanoate. ATP + Propanoate <=> Diphosphate + Propionyladenylate (R01354, EC 6.2.1.1). Catalysed by acetyl-CoA synthetase: acs.
- 2-Oxobutanoate <=> Propanoyl-CoA. 2-Oxobutanoate + CoA <=> Propanoyl-CoA + Formate (R06987, EC 2.3.1.54). Catalysed by formate C-acetyltransferase: pflB (B8P98_10945), pflB (B8P98_18605).
- Enzyme N6-(dihydrolipoyl)lysine => Enzyme N6-(lipoyl)lysine. Enzyme N6-(dihydrolipoyl)lysine + NAD+ <=> Enzyme N6-(lipoyl)lysine + NADH + H+ (R07618, EC 1.8.1.4). Catalysed by dihydrolipoyl dehydrogenase: lpdA (B8P98_22245), lpdA (B8P98_23125).
- Propanoate <=> Propanoyl phosphate. ATP + Propanoate <=> ADP + Propanoyl phosphate (R01353, EC 2.7.2.1). Catalysed by acetate kinase: B8P98_08335.
- beta-Alanine <=> 3-Oxopropanoate. beta-Alanine + 2-Oxoglutarate <=> 3-Oxopropanoate + L-Glutamate (R00908, EC 2.6.1.19). Catalysed by 4-aminobutyrate aminotransferase: B8P98_01500; 4-aminobutyrate aminotransferase / (S)-3-amino-2-methylpropionate transaminase / 5-aminovalerate transaminase: B8P98_22320.
- Acetyl-CoA => Malonyl-CoA. ATP + Acetyl-CoA + HCO3- <=> ADP + Orthophosphate + Malonyl-CoA (R00742, EC 6.4.1.2). Catalysed by acetyl-CoA carboxylase, biotin carboxylase subunit: accC (B8P98_02345); acetyl-CoA carboxylase carboxyl transferase subunit alpha: accA (B8P98_22615); acetyl-CoA carboxylase carboxyl transferase subunit beta: accD (B8P98_08215); acetyl-CoA carboxylase biotin carboxyl carrier protein: accB (B8P98_02350).
- (S)-Methylmalonate semialdehyde => Propanoyl-CoA. (S)-Methylmalonate semialdehyde + CoA + NAD+ <=> Propanoyl-CoA + CO2 + NADH + H+ (R00935, EC 1.2.1.27). Catalysed by malonate-semialdehyde dehydrogenase (acetylating) / methylmalonate-semialdehyde dehydrogenase: mmsA.
- Succinate <=> Succinyl-CoA. ATP + Succinate + CoA <=> ADP + Orthophosphate + Succinyl-CoA (R00405, EC 6.2.1.5). Catalysed by succinyl-CoA synthetase alpha subunit: B8P98_19965; succinyl-CoA synthetase beta subunit: B8P98_19970.
- Glycerone phosphate => Methylglyoxal. Glycerone phosphate <=> Methylglyoxal + Orthophosphate (R01016, EC 4.2.3.3). Catalysed by methylglyoxal synthase: mgsA (B8P98_18325).
- Hydroxyacetone => Propane-1,2-diol. Propane-1,2-diol + NAD+ <=> Hydroxyacetone + NADH + H+ (R10717, EC 1.1.1.6). Catalysed by glycerol dehydrogenase: gldA (B8P98_03340), gldA (B8P98_27130).
- Propane-1,2-diol <=> (S)-Lactaldehyde. Propane-1,2-diol + NAD+ <=> (S)-Lactaldehyde + NADH + H+ (R02257, EC 1.1.1.77). Catalysed by lactaldehyde reductase: B8P98_05320.
- (S)-Lactaldehyde <=> Methylglyoxal. (S)-Lactaldehyde + NAD+ <=> Methylglyoxal + NADH + H+ (R10715, EC 1.1.1.6). Catalysed by glycerol dehydrogenase: gldA.
- Propane-1,2-diol => Propanal. Propane-1,2-diol <=> Propanal + H2O (R02376, EC 4.2.1.28). Catalysed by propanediol dehydratase large subunit: pduC (B8P98_05030); propanediol dehydratase medium subunit: pduD (B8P98_05025); propanediol dehydratase small subunit: pduE (B8P98_05020).
